S-adenosyl-L-methionine biosynthesis in Ketobacter alkanivorans

Class: Amino-acid biosynthesis. Proteins placed by automatic annotation (unreviewed entries).

Sub-pathway: S-adenosyl-L-methionine from L-methionine
Step 1 of 1: methionine adenosyltransferase (EC 2.5.1.6). Genes: metK (Kalk_13055, A0A2K9LLZ9)
  L-methionine + ATP + H2O = S-adenosyl-L-methionine + phosphate + diphosphate [RHEA:21080]
